A KEGG organism pathway
Organism: Burkholderia aenigmatica (Prokaryotes > Bacteria > Betaproteobacteria > Burkholderia)
Genes are placed on KEGG's reference pathway by orthology. The organism may not use every step.

[Reaction sequence 1]
Step 1: Acetyl-[acyl-carrier protein] + Malonyl-[acyl-carrier protein] => Acetoacetyl-[acp]. Acetyl-[acyl-carrier protein] + Malonyl-[acyl-carrier protein] <=> Acetoacetyl-[acp] + CO2 + Acyl-carrier protein (R04355, EC 2.3.1.179). Catalysed by 3-oxoacyl-[acyl-carrier-protein] synthase II: fabF (L3V59_40890), fabF (L3V59_05600).
Step 2: Acetoacetyl-[acp] <=> (3R)-3-Hydroxybutanoyl-[acyl-carrier protein]. (3R)-3-Hydroxybutanoyl-[acyl-carrier protein] + NADP+ <=> Acetoacetyl-[acp] + NADPH + H+ (R04533, EC 1.1.1.100). Catalysed by 3-oxoacyl-[acyl-carrier protein] reductase: L3V59_32895, L3V59_37170, fabG (L3V59_05590), L3V59_07740, L3V59_13400, L3V59_13850, L3V59_14030, L3V59_14350, fabG (L3V59_15810), L3V59_21820, L3V59_24415.
Step 3: (3R)-3-Hydroxybutanoyl-[acyl-carrier protein] <=> But-2-enoyl-[acyl-carrier protein]. (3R)-3-Hydroxybutanoyl-[acyl-carrier protein] <=> But-2-enoyl-[acyl-carrier protein] + H2O (R04428, EC 4.2.1.59). Catalysed by 3-hydroxyacyl-[acyl-carrier-protein] dehydratase: fabZ (L3V59_11480).
Step 4: But-2-enoyl-[acyl-carrier protein] <=> Butyryl-[acp]. Butyryl-[acp] + NAD+ <=> But-2-enoyl-[acyl-carrier protein] + NADH + H+ (R04429, EC 1.3.1.9). Catalysed by enoyl-[acyl-carrier protein] reductase I: fabI (L3V59_32125), fabI (L3V59_44115); enoyl-[acyl-carrier protein] reductase / trans-2-enoyl-CoA reductase (NAD+): fabV (L3V59_28200). Alternatively: Butyryl-[acp] + NADP+ <=> But-2-enoyl-[acyl-carrier protein] + NADPH + H+ (R04430, EC 1.3.1.10). Catalysed by enoyl-[acyl-carrier protein] reductase I: fabI.
Step 5: Butyryl-[acp] + Malonyl-[acyl-carrier protein] => 3-Oxohexanoyl-[acp]. Butyryl-[acp] + Malonyl-[acyl-carrier protein] <=> 3-Oxohexanoyl-[acp] + CO2 + Acyl-carrier protein (R04952, EC 2.3.1.179). Catalysed by 3-oxoacyl-[acyl-carrier-protein] synthase II: fabF.
Step 6: 3-Oxohexanoyl-[acp] <=> (3R)-3-Hydroxyhexanoyl-[acyl-carrier protein]. (3R)-3-Hydroxyhexanoyl-[acyl-carrier protein] + NADP+ <=> 3-Oxohexanoyl-[acp] + NADPH + H+ (R04953, EC 1.1.1.100). Catalysed by 3-oxoacyl-[acyl-carrier protein] reductase: L3V59_32895, L3V59_37170, fabG, L3V59_07740, L3V59_13400, L3V59_13850, L3V59_14030, L3V59_14350, L3V59_21820, L3V59_24415.
Step 7: (3R)-3-Hydroxyhexanoyl-[acyl-carrier protein] <=> trans-Hex-2-enoyl-[acp]. (3R)-3-Hydroxyhexanoyl-[acyl-carrier protein] <=> trans-Hex-2-enoyl-[acp] + H2O (R04954, EC 4.2.1.59). Catalysed by 3-hydroxyacyl-[acyl-carrier-protein] dehydratase: fabZ.
Step 8: trans-Hex-2-enoyl-[acp] <=> Hexanoyl-[acp]. Hexanoyl-[acp] + NAD+ <=> trans-Hex-2-enoyl-[acp] + NADH + H+ (R04955, EC 1.3.1.9). Catalysed by enoyl-[acyl-carrier protein] reductase I: fabI; enoyl-[acyl-carrier protein] reductase / trans-2-enoyl-CoA reductase (NAD+): fabV. Alternatively: Hexanoyl-[acp] + NADP+ <=> trans-Hex-2-enoyl-[acp] + NADPH + H+ (R04956, EC 1.3.1.10). Catalysed by enoyl-[acyl-carrier protein] reductase I: fabI.
Step 9: Hexanoyl-[acp] + Malonyl-[acyl-carrier protein] => 3-Oxooctanoyl-[acp]. Hexanoyl-[acp] + Malonyl-[acyl-carrier protein] <=> 3-Oxooctanoyl-[acp] + CO2 + Acyl-carrier protein (R04957, EC 2.3.1.179). Catalysed by 3-oxoacyl-[acyl-carrier-protein] synthase II: fabF.
Step 10: 3-Oxooctanoyl-[acp] <=> (3R)-3-Hydroxyoctanoyl-[acyl-carrier protein]. (3R)-3-Hydroxyoctanoyl-[acyl-carrier protein] + NADP+ <=> 3-Oxooctanoyl-[acp] + NADPH + H+ (R04536, EC 1.1.1.100). Catalysed by 3-oxoacyl-[acyl-carrier protein] reductase: L3V59_32895, L3V59_37170, fabG, L3V59_07740, L3V59_13400, L3V59_13850, L3V59_14030, L3V59_14350, L3V59_21820, L3V59_24415.
Step 11: (3R)-3-Hydroxyoctanoyl-[acyl-carrier protein] <=> trans-Oct-2-enoyl-[acp]. (3R)-3-Hydroxyoctanoyl-[acyl-carrier protein] <=> trans-Oct-2-enoyl-[acp] + H2O (R04537, EC 4.2.1.59). Catalysed by 3-hydroxyacyl-[acyl-carrier-protein] dehydratase: fabZ.
Step 12: trans-Oct-2-enoyl-[acp] <=> Octanoyl-[acp]. Octanoyl-[acp] + NAD+ <=> trans-Oct-2-enoyl-[acp] + NADH + H+ (R04958, EC 1.3.1.9). Catalysed by enoyl-[acyl-carrier protein] reductase I: fabI; enoyl-[acyl-carrier protein] reductase / trans-2-enoyl-CoA reductase (NAD+): fabV. Alternatively: Octanoyl-[acp] + NADP+ <=> trans-Oct-2-enoyl-[acp] + NADPH + H+ (R04959, EC 1.3.1.10). Catalysed by enoyl-[acyl-carrier protein] reductase I: fabI.
Step 13: Octanoyl-[acp] + Malonyl-[acyl-carrier protein] => 3-Oxodecanoyl-[acp]. Octanoyl-[acp] + Malonyl-[acyl-carrier protein] <=> 3-Oxodecanoyl-[acp] + CO2 + Acyl-carrier protein (R04960, EC 2.3.1.179). Catalysed by 3-oxoacyl-[acyl-carrier-protein] synthase II: fabF.
Step 14: 3-Oxodecanoyl-[acp] <=> (3R)-3-Hydroxydecanoyl-[acyl-carrier protein]. (3R)-3-Hydroxydecanoyl-[acyl-carrier protein] + NADP+ <=> 3-Oxodecanoyl-[acp] + NADPH (R04534, EC 1.1.1.100). Catalysed by 3-oxoacyl-[acyl-carrier protein] reductase: L3V59_32895, L3V59_37170, fabG, L3V59_07740, L3V59_13400, L3V59_13850, L3V59_14030, L3V59_14350, L3V59_21820, L3V59_24415.
Step 15: (3R)-3-Hydroxydecanoyl-[acyl-carrier protein] <=> trans-Dec-2-enoyl-[acp]. (3R)-3-Hydroxydecanoyl-[acyl-carrier protein] <=> trans-Dec-2-enoyl-[acp] + H2O (R04535, EC 4.2.1.59). Catalysed by 3-hydroxyacyl-[acyl-carrier-protein] dehydratase: fabZ.
Step 16: trans-Dec-2-enoyl-[acp] <=> Decanoyl-[acp]. Decanoyl-[acp] + NAD+ <=> trans-Dec-2-enoyl-[acp] + NADH + H+ (R04961, EC 1.3.1.9). Catalysed by enoyl-[acyl-carrier protein] reductase I: fabI; enoyl-[acyl-carrier protein] reductase / trans-2-enoyl-CoA reductase (NAD+): fabV. Alternatively: Decanoyl-[acp] + NADP+ <=> trans-Dec-2-enoyl-[acp] + NADPH + H+ (R04962, EC 1.3.1.10). Catalysed by enoyl-[acyl-carrier protein] reductase I: fabI.
Step 17: Decanoyl-[acp] + Malonyl-[acyl-carrier protein] => 3-Oxododecanoyl-[acp]. Decanoyl-[acp] + Malonyl-[acyl-carrier protein] <=> 3-Oxododecanoyl-[acp] + CO2 + Acyl-carrier protein (R04963, EC 2.3.1.179). Catalysed by 3-oxoacyl-[acyl-carrier-protein] synthase II: fabF.
Step 18: 3-Oxododecanoyl-[acp] <=> (3R)-3-Hydroxydodecanoyl-[acyl-carrier protein]. (3R)-3-Hydroxydodecanoyl-[acyl-carrier protein] + NADP+ <=> 3-Oxododecanoyl-[acp] + NADPH + H+ (R04964, EC 1.1.1.100). Catalysed by 3-oxoacyl-[acyl-carrier protein] reductase: L3V59_32895, L3V59_37170, fabG, L3V59_07740, L3V59_13400, L3V59_13850, L3V59_14030, L3V59_14350, L3V59_21820, L3V59_24415.
Step 19: (3R)-3-Hydroxydodecanoyl-[acyl-carrier protein] <=> trans-Dodec-2-enoyl-[acp]. (3R)-3-Hydroxydodecanoyl-[acyl-carrier protein] <=> trans-Dodec-2-enoyl-[acp] + H2O (R04965, EC 4.2.1.59). Catalysed by 3-hydroxyacyl-[acyl-carrier-protein] dehydratase: fabZ.
Step 20: trans-Dodec-2-enoyl-[acp] <=> Dodecanoyl-[acyl-carrier protein]. Dodecanoyl-[acyl-carrier protein] + NAD+ <=> trans-Dodec-2-enoyl-[acp] + NADH + H+ (R04724, EC 1.3.1.9). Catalysed by enoyl-[acyl-carrier protein] reductase I: fabI; enoyl-[acyl-carrier protein] reductase / trans-2-enoyl-CoA reductase (NAD+): fabV. Alternatively: Dodecanoyl-[acyl-carrier protein] + NADP+ <=> trans-Dodec-2-enoyl-[acp] + NADPH + H+ (R04725, EC 1.3.1.10). Catalysed by enoyl-[acyl-carrier protein] reductase I: fabI.
Step 21: Dodecanoyl-[acyl-carrier protein] + Malonyl-[acyl-carrier protein] => 3-Oxotetradecanoyl-[acp]. Dodecanoyl-[acyl-carrier protein] + Malonyl-[acyl-carrier protein] <=> 3-Oxotetradecanoyl-[acp] + CO2 + Acyl-carrier protein (R04726, EC 2.3.1.179). Catalysed by 3-oxoacyl-[acyl-carrier-protein] synthase II: fabF.
Step 22: 3-Oxotetradecanoyl-[acp] <=> (3R)-3-Hydroxytetradecanoyl-[acyl-carrier protein]. (3R)-3-Hydroxytetradecanoyl-[acyl-carrier protein] + NADP+ <=> 3-Oxotetradecanoyl-[acp] + NADPH + H+ (R04566, EC 1.1.1.100). Catalysed by 3-oxoacyl-[acyl-carrier protein] reductase: L3V59_32895, L3V59_37170, fabG, L3V59_07740, L3V59_13400, L3V59_13850, L3V59_14030, L3V59_14350, L3V59_21820, L3V59_24415.
Step 23: (3R)-3-Hydroxytetradecanoyl-[acyl-carrier protein] <=> trans-Tetradec-2-enoyl-[acp]. (3R)-3-Hydroxytetradecanoyl-[acyl-carrier protein] <=> trans-Tetradec-2-enoyl-[acp] + H2O (R04568, EC 4.2.1.59). Catalysed by 3-hydroxyacyl-[acyl-carrier-protein] dehydratase: fabZ.
Step 24: trans-Tetradec-2-enoyl-[acp] <=> Tetradecanoyl-[acp]. Tetradecanoyl-[acp] + NAD+ <=> trans-Tetradec-2-enoyl-[acp] + NADH + H+ (R04966, EC 1.3.1.9). Catalysed by enoyl-[acyl-carrier protein] reductase I: fabI; enoyl-[acyl-carrier protein] reductase / trans-2-enoyl-CoA reductase (NAD+): fabV. Alternatively: Tetradecanoyl-[acp] + NADP+ <=> trans-Tetradec-2-enoyl-[acp] + NADPH + H+ (R04967, EC 1.3.1.10). Catalysed by enoyl-[acyl-carrier protein] reductase I: fabI.
Step 25: Tetradecanoyl-[acp] + Malonyl-[acyl-carrier protein] => 3-Oxohexadecanoyl-[acp]. Tetradecanoyl-[acp] + Malonyl-[acyl-carrier protein] <=> 3-Oxohexadecanoyl-[acp] + CO2 + Acyl-carrier protein (R04968, EC 2.3.1.179). Catalysed by 3-oxoacyl-[acyl-carrier-protein] synthase II: fabF.
Step 26: 3-Oxohexadecanoyl-[acp] <=> (3R)-3-Hydroxypalmitoyl-[acyl-carrier protein]. (3R)-3-Hydroxypalmitoyl-[acyl-carrier protein] + NADP+ <=> 3-Oxohexadecanoyl-[acp] + NADPH + H+ (R04543, EC 1.1.1.100). Catalysed by 3-oxoacyl-[acyl-carrier protein] reductase: L3V59_32895, L3V59_37170, fabG, L3V59_07740, L3V59_13400, L3V59_13850, L3V59_14030, L3V59_14350, L3V59_21820, L3V59_24415.
Step 27: (3R)-3-Hydroxypalmitoyl-[acyl-carrier protein] <=> trans-Hexadec-2-enoyl-[acp]. (3R)-3-Hydroxypalmitoyl-[acyl-carrier protein] <=> trans-Hexadec-2-enoyl-[acp] + H2O (R04544, EC 4.2.1.59). Catalysed by 3-hydroxyacyl-[acyl-carrier-protein] dehydratase: fabZ.
Step 28: trans-Hexadec-2-enoyl-[acp] <=> Hexadecanoyl-[acp]. Hexadecanoyl-[acp] + NAD+ <=> trans-Hexadec-2-enoyl-[acp] + NADH + H+ (R04969, EC 1.3.1.9). Catalysed by enoyl-[acyl-carrier protein] reductase I: fabI; enoyl-[acyl-carrier protein] reductase / trans-2-enoyl-CoA reductase (NAD+): fabV. Alternatively: Hexadecanoyl-[acp] + NADP+ <=> trans-Hexadec-2-enoyl-[acp] + NADPH + H+ (R04970, EC 1.3.1.10). Catalysed by enoyl-[acyl-carrier protein] reductase I: fabI.

[Reaction sequence 2 (genes listed for only part of it)]
Step 1: Acetyl-CoA <=> Malonyl-CoA. ATP + Acetyl-CoA + HCO3- <=> ADP + Orthophosphate + Malonyl-CoA (R00742, EC 6.4.1.2). Catalysed by acetyl-CoA carboxylase, biotin carboxylase subunit: accC (L3V59_02835); acetyl-CoA carboxylase carboxyl transferase subunit alpha: L3V59_11890; acetyl-CoA carboxylase carboxyl transferase subunit beta: accD (L3V59_34790); acetyl-CoA carboxylase biotin carboxyl carrier protein: accB (L3V59_02840).
Step 2: Malonyl-CoA => Malonyl-[acyl-carrier protein]. Malonyl-CoA + Acyl-carrier protein <=> CoA + Malonyl-[acyl-carrier protein] (R01626, EC 2.3.1.39). Catalysed by [acyl-carrier-protein] S-malonyltransferase: fabD (L3V59_05585), L3V59_06850.
Step 3: From the substrate of step 1: Acetyl-CoA => Acetyl-[acyl-carrier protein]. Reaction R01624. No gene is listed for this step.
Step 4: Acetyl-[acyl-carrier protein] + Malonyl-[acyl-carrier protein] => Acetoacetyl-[acp]. Reaction R04355 (fabF), as in step 1 of reaction sequence 1.
Alternative to steps 3-4: Acetyl-CoA + Malonyl-[acyl-carrier protein] => Acetoacetyl-[acp]. Acetyl-CoA + Malonyl-[acyl-carrier protein] <=> Acetoacetyl-[acp] + CoA + CO2 (R10707, EC 2.3.1.180). Catalysed by 3-oxoacyl-[acyl-carrier-protein] synthase III: L3V59_05580.

[Further reactions]
Hexadecanoic acid => Palmitoyl-CoA. ATP + Hexadecanoic acid + CoA <=> AMP + Palmitoyl-CoA + Diphosphate (R01280, EC 6.2.1.3). Catalysed by long-chain-fatty-acid---CoA ligase: L3V59_36710, L3V59_37525, L3V59_02545, L3V59_08330, L3V59_14745.
Acyl-[acyl-carrier protein] + Malonyl-[acyl-carrier protein] => 3-Oxoacyl-[acyl-carrier protein]. Acyl-[acyl-carrier protein] + Malonyl-[acyl-carrier protein] <=> 3-Oxoacyl-[acyl-carrier protein] + CO2 + Acyl-carrier protein (R02768, EC 2.3.1.179). Catalysed by 3-oxoacyl-[acyl-carrier-protein] synthase II: fabF.
3-Oxoacyl-[acyl-carrier protein] <=> (3R)-3-Hydroxyacyl-[acyl-carrier protein]. (3R)-3-Hydroxyacyl-[acyl-carrier protein] + NADP+ <=> 3-Oxoacyl-[acyl-carrier protein] + NADPH + H+ (R02767, EC 1.1.1.100). Catalysed by 3-oxoacyl-[acyl-carrier protein] reductase: L3V59_32895, L3V59_37170, fabG, L3V59_07740, L3V59_13400, L3V59_13850, L3V59_14030, L3V59_14350, L3V59_21820, L3V59_24415.
(3R)-3-Hydroxyacyl-[acyl-carrier protein] <=> trans-2,3-Dehydroacyl-[acyl-carrier protein]. (3R)-3-Hydroxyacyl-[acyl-carrier protein] <=> trans-2,3-Dehydroacyl-[acyl-carrier protein] + H2O (R10208, EC 4.2.1.59). Catalysed by 3-hydroxyacyl-[acyl-carrier-protein] dehydratase: fabZ.
trans-2,3-Dehydroacyl-[acyl-carrier protein] <=> Acyl-[acyl-carrier protein]. Acyl-[acyl-carrier protein] + NAD+ <=> trans-2,3-Dehydroacyl-[acyl-carrier protein] + NADH + H+ (R01403, EC 1.3.1.9). Catalysed by enoyl-[acyl-carrier protein] reductase I: fabI; enoyl-[acyl-carrier protein] reductase / trans-2-enoyl-CoA reductase (NAD+): fabV.
trans-2,3-Dehydroacyl-[acyl-carrier protein] <=> Acyl-[acyl-carrier protein]. Acyl-[acyl-carrier protein] + NADP+ <=> trans-2,3-Dehydroacyl-[acyl-carrier protein] + NADPH + H+ (R01404, EC 1.3.1.10). Catalysed by enoyl-[acyl-carrier protein] reductase I: fabI.
Hexadecanoyl-[acp] + Malonyl-[acyl-carrier protein] => 3-Oxostearoyl-[acp]. Hexadecanoyl-[acp] + Malonyl-[acyl-carrier protein] <=> 3-Oxostearoyl-[acp] + Acyl-carrier protein + CO2 (R07762, EC 2.3.1.179). Catalysed by 3-oxoacyl-[acyl-carrier-protein] synthase II: fabF.
3-Oxostearoyl-[acp] <=> (3R)-3-Hydroxyoctadecanoyl-[acyl-carrier protein]. 3-Oxostearoyl-[acp] + NADPH + H+ <=> (3R)-3-Hydroxyoctadecanoyl-[acyl-carrier protein] + NADP+ (R07763, EC 1.1.1.100). Catalysed by 3-oxoacyl-[acyl-carrier protein] reductase: L3V59_32895, L3V59_37170, fabG, L3V59_07740, L3V59_13400, L3V59_13850, L3V59_14030, L3V59_14350, L3V59_21820, L3V59_24415.
(3R)-3-Hydroxyoctadecanoyl-[acyl-carrier protein] <=> (2E)-Octadecenoyl-[acp]. (3R)-3-Hydroxyoctadecanoyl-[acyl-carrier protein] <=> (2E)-Octadecenoyl-[acp] + H2O (R07764, EC 2.3.1.-, 4.2.1.-). Catalysed by 3-hydroxyacyl-[acyl-carrier-protein] dehydratase: fabZ.
(2E)-Octadecenoyl-[acp] <=> Octadecanoyl-[acyl-carrier protein]. (2E)-Octadecenoyl-[acp] + NADH + H+ <=> Octadecanoyl-[acyl-carrier protein] + NAD+ (R07765, EC 1.3.1.9). Catalysed by enoyl-[acyl-carrier protein] reductase I: fabI.
Long-chain fatty acid => Long-chain acyl-CoA. ATP + Long-chain fatty acid + CoA <=> AMP + Diphosphate + Long-chain acyl-CoA (R00390, EC 6.2.1.3). Catalysed by long-chain-fatty-acid---CoA ligase: L3V59_36710, L3V59_37525, L3V59_02545, L3V59_08330, L3V59_14745.

[Other genes on the map]
acpP (L3V59_05595): acyl carrier protein [K02078]
L3V59_15815: phosphopantetheine-binding protein [K02078]

Name of this pathway: Fatty acid biosynthesis - Burkholderia aenigmatica
KEGG pathway baen00061
Class: Metabolism > Lipid metabolism

[Modules complete in this genome]
beta-Oxidation, acyl-CoA synthesis (M00086)
Fatty acid biosynthesis, initiation (M00082)
Fatty acid biosynthesis, elongation (M00083)
